One subsystem of Gut microbiome atlas model msp_1568, a genome-scale metabolic model of unclassified Prevotella (metagenomic species pangenome msp_1568): 4 reactions.
The model file names no subsystems; reactions are grouped by the subsystem or pathway that their identifiers have in BiGG, VMH, KEGG or MetaCyc, so a group may be only a fragment of its pathway.

- ATP + Selenate <-> PPi + Adenylylselenate in the cytosol. ATP:sulfate adenylyltransferase (EC 2.7.7.4), no gene assigned.
- H2O + Selenocystathionine -> NH3 + Pyruvate + Selenohomocysteine in the cytosol. Selenocystathionine L-homocysteine-lyase (deaminating) (EC 4.4.1.8), no gene assigned.
- 3 NADPH + 3 H+ + Selenite -> 3 H2O + 3 NADP + Selenide in the cytosol. Hydrogen selenide:NADP+ oxidoreductase (EC 1.8.1.-), no gene assigned.
- H2O + ATP + Selenide <-> Phosphate + AMP + 2 H+ + Selenophosphate in the cytosol. ATP:selenide, water phosphotransferase (EC 2.7.9.3), no gene assigned.

Subsystem: Selenocompound metabolism